Pathway: Ribosome biogenesis in eukaryotes - Pseudomonas abietaniphila
KEGG pathway pabn03008
Organism: Pseudomonas abietaniphila (Prokaryotes > Bacteria > other Gammaproteobacteria > Pseudomonas)
Projected from a reference pathway through KEGG orthologs, so not all of it need apply to this organism.
Only part of this genome's gene assignments is listed here.
Class: Genetic Information Processing > Translation

Genes:
rnc (ABDX87_07835): ribonuclease III [K03685; EC 3.1.26.3]
